A KEGG organism pathway
Organism: Alicyclobacillus sp. SO9 (Prokaryotes > Bacteria > Bacilli > Alicyclobacillus)
Projected from a reference pathway through KEGG orthologs, so not all of it need apply to this organism.
Only part of this genome's gene assignments is listed here.

Reactions
* L-Alanine <=> D-Alanine (R00401, EC 5.1.1.1). Catalysed by alanine racemase: alr (GI364_22610).
* D-Glutamine => D-Glutamate. D-Glutamine + H2O <=> D-Glutamate + Ammonia (R01579, EC 3.5.1.2). Catalysed by phosphoribosylformylglycinamidine synthase subunit PurQ / glutaminase: purQ (GI364_22350).
* meso-2,6-Diaminoheptanedioate => L-Lysine. meso-2,6-Diaminoheptanedioate <=> L-Lysine + CO2 (R00451, EC 4.1.1.20). Catalysed by diaminopimelate decarboxylase: lysA (GI364_05700).

This pathway is D-Amino acid metabolism - Alicyclobacillus sp. SO9.
KEGG pathway alic00470
Class: Metabolism > Metabolism of other amino acids
